Pathway: Galactose metabolism - Amycolatopsis coloradensis
KEGG pathway acor00052
Organism: Amycolatopsis coloradensis (Prokaryotes > Bacteria > Actinomycetota > Amycolatopsis)
Derived from the reference map by orthology, which does not show that the pathway is active here.
Only part of this genome's gene assignments is listed here.
Class: Metabolism > Carbohydrate metabolism

[Reactions]
  alpha-D-Galactose => alpha-D-Galactose 1-phosphate. ATP + alpha-D-Galactose <=> ADP + alpha-D-Galactose 1-phosphate (R01092, EC 2.7.1.6). Catalysed by galactokinase: galK (LCL61_32565).
  2-Dehydro-3-deoxy-6-phospho-D-galactonate => D-Glyceraldehyde 3-phosphate. 2-Dehydro-3-deoxy-6-phospho-D-galactonate <=> Pyruvate + D-Glyceraldehyde 3-phosphate (R01064, EC 4.1.2.21). Catalysed by 2-dehydro-3-deoxyphosphogalactonate aldolase: LCL61_19250.
  D-Galactose <=> D-Tagatose (R13545, EC 5.3.1.4). Catalysed by L-arabinose isomerase: araA (LCL61_23020).
  alpha-D-Glucose <=> alpha-D-Glucose 6-phosphate. ATP + alpha-D-Glucose <=> ADP + alpha-D-Glucose 6-phosphate (R01786, EC 2.7.1.2). Catalysed by glucokinase: LCL61_32395.
  alpha-D-Galactosyl-(1->3)-1D-myo-inositol <=> D-Galactose + myo-Inositol. alpha-D-Galactosyl-(1->3)-1D-myo-inositol + H2O <=> myo-Inositol + D-Galactose (R01194, EC 3.2.1.22). Catalysed by alpha-galactosidase: LCL61_35710.
  Raffinose => Sucrose. Raffinose + H2O <=> D-Galactose + Sucrose (R01103, EC 3.2.1.22). Catalysed by alpha-galactosidase: LCL61_35710.
  Sucrose => D-Glucose + D-Fructose. Sucrose + H2O <=> D-Fructose + D-Glucose (R00801, EC 3.2.1.20). Catalysed by alpha-glucosidase: LCL61_16505.
  Melibiose => D-Galactose + D-Glucose. Melibiose + H2O <=> D-Galactose + D-Glucose (R01101, EC 3.2.1.22). Catalysed by alpha-galactosidase: LCL61_35710.
  Stachyose => D-Galactose + Raffinose. Stachyose + H2O <=> Raffinose + D-Galactose (R03634, EC 3.2.1.22). Catalysed by alpha-galactosidase: LCL61_35710.
  D-Gal alpha 1->6D-Gal alpha 1->6D-Glucose => Melibiose + D-Galactose. D-Gal alpha 1->6D-Gal alpha 1->6D-Glucose + H2O <=> D-Galactose + Melibiose (R05549, EC 3.2.1.22). Catalysed by alpha-galactosidase: LCL61_35710.
  3-beta-D-Galactosyl-sn-glycerol <=> Glycerol + D-Galactose. 3-beta-D-Galactosyl-sn-glycerol + H2O <=> D-Galactose + Glycerol (R01104, EC 3.2.1.22). Catalysed by alpha-galactosidase: LCL61_35710.
  Epimelibiose <=> D-Mannose + D-Galactose. Epimelibiose + H2O <=> D-Mannose + D-Galactose (R01329, EC 3.2.1.22). Catalysed by alpha-galactosidase: LCL61_35710.
  Melibiitol <=> D-Sorbitol + D-Galactose. Melibiitol + H2O <=> D-Sorbitol + D-Galactose (R02926, EC 3.2.1.22). Catalysed by alpha-galactosidase: LCL61_35710.

[Modules complete in this genome]
  Galactose degradation, Leloir pathway, galactose => alpha-D-glucose-1P (M00632)
  UDP-Gal biosynthesis, Gal => UDP-Gal (M00554)
